NAD biosynthesis in Petrocella atlantisensis

Genome GCF_900538275.1 (Clostridia); 7 of 9 orthologous groups present.

- NadB, Aspartate oxidase (COG0029; EC 1.4.3.16): PATL70BA_RS00080 (WP_125135448.1, 500 aa)
- NadA, Quinolinate synthase (COG0379; EC 2.5.1.72): PATL70BA_RS00085 (WP_125135449.1, 302 aa)
- NadC, Nicotinate-nucleotide pyrophosphorylase (COG0157; EC 2.4.2.19): PATL70BA_RS00075 (WP_243115938.1, 277 aa)
- PncB, Nicotinate phosphoribosyltransferase (COG1488; EC 6.3.4.21): PATL70BA_RS10885 (WP_125137384.1, 484 aa)
- NadD, Nicotinate mononucleotide adenylyltransferase (COG1057; EC 2.7.7.18): PATL70BA_RS00805 (WP_125135584.1, 208 aa)
- NadE, NAD+ synthase (COG0171; EC 6.3.1.5): PATL70BA_RS15895 (WP_125138306.1, 643 aa)
- PncC, Nicotinamide mononucleotide deamidase (COG1546; EC 3.5.1.42): PATL70BA_RS01970 (WP_125135800.1, 411 aa)
Not found in this genome: NadR (COG1056), NadR3 (COG3172)
